gondoate biosynthesis (anaerobic)

Organism: Ruegeria pomeroyi DSS-3
Source: RPOM246200Cyc 24.0 (computationally predicted pathway/genome database)

Identifier: PWY-7663
Synonyms: cis-11-icosenoate biosynthesis; (11Z)-icos-11-enoate biosynthesis; (11Z)-icosenoate biosynthesis; gondoic acid biosynthesis; 11-eicosenoic acid biosynthesis
Pathway class: Unsaturated Fatty Acid Biosynthesis
Evidence: computational

Steps:
1. an oleoyl-[acp] + a malonyl-[acp] + H+ => an (11Z)-3-oxo-icos-11-enoyl-[acp] + a soluble [acyl-carrier protein] + CO2 (EC 2.3.1.179, 2.3.1.41; RXN-16629)
   enzyme: 3-oxoacyl-ACP synthase III, encoded by SPO_RS12660
   enzyme: beta-ketoacyl-[acyl-carrier-protein] synthase II, encoded by SPO_RS11515
   enzyme: beta-ketoacyl-[acyl-carrier-protein] synthase I, encoded by SPO_RS22055
   enzyme: beta-ketoacyl-ACP synthase III, encoded by SPO_RS04625
2. an (11Z)-3-oxo-icos-11-enoyl-[acp] [cytosol] + NADPH [cytosol] + H+ [cytosol] => a (3R,11Z)-3-hydroxy-icos-11-enoyl-[acp] [cytosol] + NADP+ [cytosol] (EC 1.1.1.100; RXN-16630)
   enzyme: 3-oxoacyl-ACP reductase, encoded by SPO_RS12260, SPO_RS13655, SPO_RS09975, SPO_RS09980, SPO_RS12240
   enzyme: 3-ketoacyl-ACP reductase, encoded by fabG (SPO_RS00655), SPO_RS07325
   enzyme: beta-ketoacyl-ACP reductase, encoded by SPO_RS11535, SPO_RS01655
3. a (3R,11Z)-3-hydroxy-icos-11-enoyl-[acp] [cytosol] => a (2E,11Z)-icosa-2,11-dienoyl-[acp] [cytosol] + H2O [cytosol] (EC 4.2.1.59; RXN-16631)
   enzyme: 3-hydroxyacyl-[acyl-carrier-protein] dehydratase FabA, encoded by SPO_RS22070
4. a (2E,11Z)-icosa-2,11-dienoyl-[acp] [cytosol] + NADH [cytosol] + H+ [cytosol] => a gondoyl-[acp] [cytosol] + NAD+ [cytosol] (EC 1.3.1.9; RXN-16632)
   enzyme: enoyl-ACP reductase, encoded by SPO_RS22050

Genes (15): SPO_RS12660, SPO_RS11515, SPO_RS22055, SPO_RS04625, SPO_RS12260, SPO_RS13655, SPO_RS09975, fabG, SPO_RS11535, SPO_RS07325, SPO_RS09980, SPO_RS01655, SPO_RS12240, SPO_RS22070, SPO_RS22050
